A KEGG organism pathway
Organism: Streptomyces paludis (Prokaryotes > Bacteria > Actinomycetota > Streptomyces)
Genes are placed on KEGG's reference pathway by orthology. The organism may not use every step.
Only part of this genome's gene assignments is listed here.

Reactions
Geranylgeranyl diphosphate => Prephytoene diphosphate. 2 Geranylgeranyl diphosphate <=> Diphosphate + Prephytoene diphosphate (R02065, EC 2.5.1.32). Catalysed by 15-cis-phytoene synthase: hpnD (DVK44_30840), DVK44_35380.
Prephytoene diphosphate => 15-cis-Phytoene. Prephytoene diphosphate <=> Diphosphate + 15-cis-Phytoene (R04218, EC 2.5.1.32). Catalysed by 15-cis-phytoene synthase: hpnD, DVK44_35380.
Prephytoene diphosphate => 15-cis-Phytoene. Prephytoene diphosphate <=> all-trans-Phytoene + Diphosphate (R07270, EC 2.5.1.32). Catalysed by 15-cis-phytoene synthase: hpnD, DVK44_35380.

This pathway is Carotenoid biosynthesis - Streptomyces paludis.
KEGG pathway spad00906
Class: Metabolism > Metabolism of terpenoids and polyketides
